# Riboflavin metabolism - Flavobacterium ammonificans
KEGG pathway fao00740
Organism: Flavobacterium ammonificans (Prokaryotes > Bacteria > Bacteroidota > Flavobacterium)
Genes are placed on KEGG's reference pathway by orthology. The organism may not use every step.
Class: Metabolism > Metabolism of cofactors and vitamins

[Riboflavin biosynthesis, plants and bacteria, GTP => riboflavin/FMN/FAD (module M00125, partly present)]
1) GTP => 2,5-Diamino-6-(5-phospho-D-ribosylamino)pyrimidin-4(3H)-one. GTP + 4 H2O <=> Formate + 2,5-Diamino-6-(5-phospho-D-ribosylamino)pyrimidin-4(3H)-one + 2 Orthophosphate (R00425, EC 3.5.4.25). Catalysed by 3,4-dihydroxy 2-butanone 4-phosphate synthase / GTP cyclohydrolase II: ribBA (SHINM13_14990).
2) 2,5-Diamino-6-(5-phospho-D-ribosylamino)pyrimidin-4(3H)-one => 5-Amino-6-(5'-phosphoribosylamino)uracil. 2,5-Diamino-6-(5-phospho-D-ribosylamino)pyrimidin-4(3H)-one + H2O <=> 5-Amino-6-(5'-phosphoribosylamino)uracil + Ammonia (R03459, EC 3.5.4.26). Catalysed by diaminohydroxyphosphoribosylaminopyrimidine deaminase / 5-amino-6-(5-phosphoribosylamino)uracil reductase: ribD (SHINM13_20900).
3) 5-Amino-6-(5'-phosphoribosylamino)uracil => 5-Amino-6-(5'-phospho-D-ribitylamino)uracil. 5-Amino-6-(5'-phospho-D-ribitylamino)uracil + NADP+ <=> 5-Amino-6-(5'-phosphoribosylamino)uracil + NADPH + H+ (R03458, EC 1.1.1.193). Catalysed by diaminohydroxyphosphoribosylaminopyrimidine deaminase / 5-amino-6-(5-phosphoribosylamino)uracil reductase: ribD.
4) 5-Amino-6-(5'-phospho-D-ribitylamino)uracil => 5-Amino-6-(1-D-ribitylamino)uracil. Reaction R07280. No gene is listed for this step.
5) New starting compound: D-Ribulose 5-phosphate => L-3,4-Dihydroxybutan-2-one 4-phosphate. D-Ribulose 5-phosphate <=> L-3,4-Dihydroxybutan-2-one 4-phosphate + Formate (R07281, EC 4.1.99.12). Catalysed by 3,4-dihydroxy 2-butanone 4-phosphate synthase / GTP cyclohydrolase II: ribBA.
6) 5-Amino-6-(1-D-ribitylamino)uracil + L-3,4-Dihydroxybutan-2-one 4-phosphate => 6,7-Dimethyl-8-(D-ribityl)lumazine. 5-Amino-6-(1-D-ribitylamino)uracil + L-3,4-Dihydroxybutan-2-one 4-phosphate <=> 6,7-Dimethyl-8-(D-ribityl)lumazine + 2 H2O + Orthophosphate (R04457, EC 2.5.1.78). Catalysed by 6,7-dimethyl-8-ribityllumazine synthase: ribH (SHINM13_11450).
7) 6,7-Dimethyl-8-(D-ribityl)lumazine => Riboflavin. 2 6,7-Dimethyl-8-(D-ribityl)lumazine <=> Riboflavin + 5-Amino-6-(1-D-ribitylamino)uracil (R00066, EC 2.5.1.9). Catalysed by riboflavin synthase: ribE (SHINM13_03630).
8) Riboflavin => FMN. ATP + Riboflavin <=> ADP + FMN (R00549, EC 2.7.1.26). Catalysed by riboflavin kinase / FMN adenylyltransferase: ribF (SHINM13_07420).
9) FMN => FAD. ATP + FMN <=> Diphosphate + FAD (R00161, EC 2.7.7.2). Catalysed by riboflavin kinase / FMN adenylyltransferase: ribF.
